L-lysine biosynthesis via AAA pathway in Paenimyroides ummariense

Class: Amino-acid biosynthesis. Proteins placed by automatic annotation (unreviewed entries).

Sub-pathway: L-lysine from L-alpha-aminoadipate (fungal route)
Step 3 of 3: saccharopine dehydrogenase (NAD(+), L-lysine-forming) (EC 1.5.1.7). Genes: SAMN05421741_10463 (A0A1I4Y8L4)
  L-saccharopine + NAD(+) + H2O = L-lysine + 2-oxoglutarate + NADH + H(+) [RHEA:12440]
